# beta-Alanine metabolism - Methanolobus zinderi
KEGG pathway mzi00410
Organism: Methanolobus zinderi (Prokaryotes > Archaea > Methanobacteriota > Methanolobus)
Derived from the reference map by orthology, which does not show that the pathway is active here.
Only part of this genome's gene assignments is listed here.
Class: Metabolism > Metabolism of other amino acids

Reactions:
beta-Alanine => D-4'-Phosphopantothenate. ATP + (R)-4-Phosphopantoate + beta-Alanine <=> AMP + Diphosphate + D-4'-Phosphopantothenate (R09379, EC 6.3.2.36). Catalysed by 4-phosphopantoate---beta-alanine ligase: HWN40_03485.
L-Aspartate => beta-Alanine. L-Aspartate <=> beta-Alanine + CO2 (R00489, EC 4.1.1.11). Catalysed by tyrosine decarboxylase / aspartate 1-decarboxylase: mfnA (HWN40_01010).
3-Aminopropanal => beta-Alanine. 3-Aminopropanal + NAD+ + H2O <=> beta-Alanine + NADH + H+ (R00904, EC 1.2.1.3). Catalysed by aldehyde dehydrogenase (NAD+): HWN40_05365.
4-Aminobutyraldehyde => 4-Aminobutanoate. 4-Aminobutyraldehyde + NAD+ + H2O <=> 4-Aminobutanoate + NADH + H+ (R02549, EC 1.2.1.3). Catalysed by aldehyde dehydrogenase (NAD+): HWN40_05365.
